Lipopolysaccharide biosynthesis - Aequorivita iocasae
KEGG pathway aic00540
Organism: Aequorivita iocasae (Prokaryotes > Bacteria > Bacteroidota > Aequorivita)
Derived from the reference map by orthology, which does not show that the pathway is active here.
Class: Metabolism > Glycan biosynthesis and metabolism

[KDO2-lipid A biosynthesis, Raetz pathway, LpxL-LpxM type (module M00060, partly present)]
1) UDP-N-acetyl-alpha-D-glucosamine => UDP-3-O-(3-hydroxytetradecanoyl)-N-acetylglucosamine. (3R)-3-Hydroxytetradecanoyl-[acyl-carrier protein] + UDP-N-acetyl-alpha-D-glucosamine <=> Acyl-carrier protein + UDP-3-O-(3-hydroxytetradecanoyl)-N-acetylglucosamine (R04567, EC 2.3.1.129). Catalysed by UDP-N-acetylglucosamine acyltransferase: lpxA (JK629_12375).
2) UDP-3-O-(3-hydroxytetradecanoyl)-N-acetylglucosamine => UDP-3-O-(3-hydroxytetradecanoyl)-D-glucosamine. UDP-3-O-(3-hydroxytetradecanoyl)-N-acetylglucosamine + H2O <=> UDP-3-O-(3-hydroxytetradecanoyl)-D-glucosamine + Acetate (R04587, EC 3.5.1.108). Catalysed by UDP-3-O-[3-hydroxymyristoyl] N-acetylglucosamine deacetylase / 3-hydroxyacyl-[acyl-carrier-protein] dehydratase: JK629_12370.
3) UDP-3-O-(3-hydroxytetradecanoyl)-D-glucosamine => UDP-2,3-bis(3-hydroxytetradecanoyl)glucosamine. UDP-3-O-(3-hydroxytetradecanoyl)-D-glucosamine + (3R)-3-Hydroxytetradecanoyl-[acyl-carrier protein] <=> UDP-2,3-bis(3-hydroxytetradecanoyl)glucosamine + Acyl-carrier protein (R04550, EC 2.3.1.191). Catalysed by UDP-3-O-[3-hydroxymyristoyl] glucosamine N-acyltransferase: lpxD (JK629_12365), JK629_12385.
4) UDP-2,3-bis(3-hydroxytetradecanoyl)glucosamine => Lipid X. UDP-2,3-bis(3-hydroxytetradecanoyl)glucosamine + H2O <=> UMP + Lipid X (R04549, EC 3.6.1.54). Catalysed by UDP-2,3-diacylglucosamine hydrolase: JK629_05515.
5) UDP-2,3-bis(3-hydroxytetradecanoyl)glucosamine + Lipid X => Lipid A disaccharide. UDP-2,3-bis(3-hydroxytetradecanoyl)glucosamine + Lipid X <=> UDP + Lipid A disaccharide (R04606, EC 2.4.1.182). Catalysed by lipid-A-disaccharide synthase: lpxB (JK629_08810).
6) Lipid A disaccharide => 2,3,2'3'-Tetrakis(3-hydroxytetradecanoyl)-D-glucosaminyl-1,6-beta-D-glucosamine 1,4'-bisphosphate. ATP + Lipid A disaccharide <=> ADP + 2,3,2'3'-Tetrakis(3-hydroxytetradecanoyl)-D-glucosaminyl-1,6-beta-D-glucosamine 1,4'-bisphosphate (R04657, EC 2.7.1.130). Catalysed by tetraacyldisaccharide 4'-kinase: lpxK (JK629_01290).
7) 2,3,2'3'-Tetrakis(3-hydroxytetradecanoyl)-D-glucosaminyl-1,6-beta-D-glucosamine 1,4'-bisphosphate => 3-Deoxy-D-manno-octulosonyl-lipid IV(A). 2,3,2'3'-Tetrakis(3-hydroxytetradecanoyl)-D-glucosaminyl-1,6-beta-D-glucosamine 1,4'-bisphosphate + CMP-3-deoxy-D-manno-octulosonate <=> 3-Deoxy-D-manno-octulosonyl-lipid IV(A) + CMP (R04658, EC 2.4.99.12). Catalysed by 3-deoxy-D-manno-octulosonic-acid transferase: JK629_02975.
8) 3-Deoxy-D-manno-octulosonyl-lipid IV(A) => KDO2-lipid IVA. 3-Deoxy-D-manno-octulosonyl-lipid IV(A) + CMP-3-deoxy-D-manno-octulosonate <=> KDO2-lipid IVA + CMP (R05074, EC 2.4.99.13). Catalysed by 3-deoxy-D-manno-octulosonic-acid transferase: JK629_02975.
9) KDO2-lipid IVA => Lauroyl-KDO2-lipid IV(A). Dodecanoyl-[acyl-carrier protein] + KDO2-lipid IVA <=> Lauroyl-KDO2-lipid IV(A) + Acyl-carrier protein (R05146, EC 2.3.1.241). Catalysed by Kdo2-lipid IVA lauroyltransferase/acyltransferase: JK629_11395.
10) Lauroyl-KDO2-lipid IV(A) => KDO2-lipid A. Reaction R05075. No gene is listed for this step.

[Further reactions]
* D-Arabinose 5-phosphate => 3-Deoxy-D-manno-octulosonate 8-phosphate. 3-Deoxy-D-manno-octulosonate 8-phosphate + Orthophosphate <=> Phosphoenolpyruvate + D-Arabinose 5-phosphate + H2O (R03254, EC 2.5.1.55). Catalysed by 2-dehydro-3-deoxyphosphooctonate aldolase (KDO 8-P synthase): kdsA (JK629_09155).
* 3-Deoxy-D-manno-octulosonate 8-phosphate => 3-Deoxy-D-manno-octulosonate. 3-Deoxy-D-manno-octulosonate 8-phosphate + H2O <=> 3-Deoxy-D-manno-octulosonate + Orthophosphate (R03350, EC 3.1.3.45). Catalysed by 3-deoxy-D-manno-octulosonate 8-phosphate phosphatase (KDO 8-P phosphatase): JK629_13760.
* Octadecanoyl-[acyl-carrier protein] + H. pylori KDO2-lipid IVA <=> Stearoyl-KDO2-lipid IVA + Acyl-carrier protein (R12193, EC 2.3.1.-). Catalysed by Kdo2-lipid IVA lauroyltransferase/acyltransferase: JK629_11395.
* D-Arabinose 5-phosphate <=> D-Ribulose 5-phosphate (R01530, EC 5.3.1.13). Catalysed by arabinose-5-phosphate isomerase: JK629_00375.
* 3-Deoxy-D-manno-octulosonyl-lipid IV(A) + CMP-3-deoxy-D-manno-octulosonate <=> Di[3-deoxy-D-manno-octulosonyl]-lipid IV(A) + CMP (R06285, EC 2.4.99.13). Catalysed by 3-deoxy-D-manno-octulosonic-acid transferase: JK629_02975.

[Other genes on the map]
* JK629_03175: hypothetical protein [K02843; EC 2.4.99.24]
